Solute transport > carrier-mediated transport > MFS superfamily > anion transporter (Fabaceae-N70)
Gossypium hirsutum, MapMan bin assignment (PLAZA 5.0)

Identifier: 24.2.2.16
Parent bin: Solute transport > carrier-mediated transport > MFS superfamily

Genes assigned to this bin (49):
Gohir.D05G293500 Gohir.A10G201100 Gohir.D05G107050 Gohir.A01G166400 Gohir.A11G225600 Gohir.D02G225700 Gohir.D12G177701 Gohir.D08G168500 Gohir.D08G238500 Gohir.A05G337900 Gohir.A03G204400 Gohir.A05G012700 Gohir.A11G028630 Gohir.A08G200650 Gohir.D01G157600 Gohir.A08G200700 Gohir.D11G031900 Gohir.D05G018600 Gohir.A05G109300 Gohir.A08G147300 Gohir.D08G217900 Gohir.D07G236100 Gohir.A07G229100 Gohir.D05G013800 Gohir.D03G008800
Gohir.D10G078900 Gohir.A02G171300 Gohir.A05G107000 Gohir.D10G208800 Gohir.D04G076400 Gohir.D09G140800 Gohir.D11G236400 Gohir.A10G201066 Gohir.A09G036200 Gohir.A05G292600 Gohir.D05G109601 Gohir.D09G140900 Gohir.A09G145000 Gohir.A08G221604 Gohir.A05G017700 Gohir.A09G145025 Gohir.A10G072200 Gohir.D03G090400 Gohir.D09G037200 Gohir.A12G174900 Gohir.A03G064000 Gohir.D05G107100 Gohir.D09G037300 Gohir.D10G208900
